benzoate biosynthesis II (CoA-independent, non-beta-oxidative) in Hypericibacter adhaerens
Subsystem of Hypericibacter-adhaerens (paromita98/RECONSTRUCTION-OF-GENOME-SCALE-METABOLIC-MODEL), a genome-scale metabolic model of Hypericibacter adhaerens. It holds 7 reactions and 25 genes.

reaction | equation | compartment | EC | gene rule | PMID
L-phenylalanine ammonia-lyase (trans-cinnamate-forming) | L-Phenylalanine → NH3 + (E)-Cinnamate | cytosol | 4.3.1.23, 4.3.1.25 | - | -
4-hydroxybenzaldehyde:NAD+ oxidoreductase | H2O + NAD + p-Hydroxybenzaldehyde ⇌ 2 H+ + NADH + 4-Hydroxybenzoate | cytosol | 1.2.1.28 | NZ_CP042582_1_1089426_1090826 or NZ_CP042582_1_1991509_1992978 or NZ_CP042582_1_2425901_2427379 or NZ_CP042582_1_2951459_2949939 or NZ_CP042582_1_2965602_2967047 or NZ_CP042582_1_3361467_3360052 or NZ_CP042582_1_4032008_4030560 or NZ_CP042582_1_4076537_4075089 or NZ_CP042582_1_5062158_5063603 or NZ_CP042582_1_5355824_5357293 or NZ_CP042582_1_714560_713142 or NZ_CP042582_1_716219_714801 | -
Benzaldehyde:NAD+ oxidoreductase | H2O + NAD + Benzaldehyde ⇌ 2 H+ + NADH + Benzoate | cytosol | 1.2.1.29 | NZ_CP042582_1_1089414_1090832 or NZ_CP042582_1_1991509_1992978 or NZ_CP042582_1_2425892_2427355 or NZ_CP042582_1_2951513_2950020 or NZ_CP042582_1_2965782_2967065 or NZ_CP042582_1_3060313_3058838 or NZ_CP042582_1_3361461_3360064 or NZ_CP042582_1_4032008_4030560 or NZ_CP042582_1_4076537_4075089 or NZ_CP042582_1_4664084_4662636 or NZ_CP042582_1_5062143_5063585 or NZ_CP042582_1_5118414_5119880 or NZ_CP042582_1_5321976_5320555 or NZ_CP042582_1_5355824_5357293 or NZ_CP042582_1_714596_713151 or NZ_CP042582_1_716219_714801 or NZ_CP042582_1_722173_720722 | -
p-Methylbenzaldehyde:NADP+ oxidoreductase | H2O + NADP + p-Tolualdehyde ⇌ 2 H+ + NADPH + Toluate | cytosol | 1.2.1.28 | NZ_CP042582_1_1089426_1090826 or NZ_CP042582_1_1793928_1795355 or NZ_CP042582_1_1991509_1992978 or NZ_CP042582_1_2425901_2427379 or NZ_CP042582_1_2951459_2949939 or NZ_CP042582_1_2965602_2967047 or NZ_CP042582_1_4032008_4030560 or NZ_CP042582_1_5062158_5063603 or NZ_CP042582_1_5321976_5320555 or NZ_CP042582_1_722173_720722 | -
rxn03934 | H2O + NADP + o-Tolualdehyde ⇌ 2 H+ + NADPH + o-Toluate | cytosol | 1.2.1.28 | NZ_CP042582_1_1089426_1090826 or NZ_CP042582_1_1793928_1795355 or NZ_CP042582_1_1991509_1992978 or NZ_CP042582_1_2425901_2427379 or NZ_CP042582_1_2951459_2949939 or NZ_CP042582_1_2965602_2967047 or NZ_CP042582_1_4032008_4030560 or NZ_CP042582_1_5062158_5063603 or NZ_CP042582_1_5321976_5320555 or NZ_CP042582_1_722173_720722 | -
rxn03935 | H2O + NADP + m-Tolualdehyde ⇌ 2 H+ + NADPH + m-toluate | cytosol | 1.2.1.28 | NZ_CP042582_1_1089426_1090826 or NZ_CP042582_1_1793928_1795355 or NZ_CP042582_1_1991509_1992978 or NZ_CP042582_1_2425901_2427379 or NZ_CP042582_1_2951459_2949939 or NZ_CP042582_1_2965602_2967047 or NZ_CP042582_1_4032008_4030560 or NZ_CP042582_1_5062158_5063603 or NZ_CP042582_1_5321976_5320555 or NZ_CP042582_1_722173_720722 | -
3-hydroxybenzaldehyde:NAD+ oxidoreductase | H2O + NAD + 3-Hydroxybenzaldehyde ⇌ 2 H+ + NADH + 3-Hydroxybenzoate | cytosol | 1.2.1.28 | NZ_CP042582_1_1089426_1090826 or NZ_CP042582_1_1991509_1992978 or NZ_CP042582_1_2425901_2427379 or NZ_CP042582_1_2951459_2949939 or NZ_CP042582_1_2965602_2967047 or NZ_CP042582_1_3361467_3360052 or NZ_CP042582_1_4032008_4030560 or NZ_CP042582_1_4076537_4075089 or NZ_CP042582_1_5062158_5063603 or NZ_CP042582_1_5355824_5357293 or NZ_CP042582_1_714560_713142 or NZ_CP042582_1_716219_714801 | -